Organism: Eragrostis curvula. Proteins placed by automatic annotation (unreviewed entries).

Sub-pathway: betaine aldehyde from choline (monooxygenase route)
Step 1 of 1: choline monooxygenase (EC 1.14.15.7). Genes: EJB05_41128 (A0A5J9T8W2)
  choline + 2 reduced [2Fe-2S]-[ferredoxin] + O2 + 2 H(+) = betaine aldehyde hydrate + 2 oxidized [2Fe-2S]-[ferredoxin] + H2O [RHEA:17769]

Pathway: betaine biosynthesis via choline pathway (amine and polyamine biosynthesis) in Eragrostis curvula.
